Murein Biosynthesis in Parapedobacter indicus RK1
Subsystem of EMBL GEMs Parapedobacter indicus RK1, a genome-scale metabolic model of Parapedobacter indicus RK1. It holds 8 reactions and 7 genes.
The model file names no subsystems; reactions are grouped by the subsystem or pathway that their identifiers have in BiGG, VMH, KEGG or MetaCyc, so a group may be only a fragment of its pathway.

- H2O + Two linked disacharide pentapeptide and tripeptide murein units (uncrosslinked, middle of chain) -> D-Alanine + Two linked disacharide tetrapeptide and tripeptide murein units (uncrosslinked, middle of chain) in the periplasm. Murein D,D-carboxypeptidase (murein5p3p) (periplasm) (EC 3.4.16.4), no gene assigned.
- 2 Undecaprenyl-diphospho-N-acetylmuramoyl-(N-acetylglucosamine)-L-ala-D-glu-meso-2,6-diaminopimeloyl-D-ala-D-ala [cytosol] -> 2 H+ [cytosol] + 2 Undecaprenyl diphosphate [cytosol] + Two linked disacharide pentapeptide murein units (uncrosslinked, middle of chain) [periplasm]. Murein polymerizing transglycosylase, encoded by WP_090624802.1 or WP_090625281.1 or WP_090629180.1 or WP_090629436.1 or WP_090630258.1.
- Two linked disacharide pentapeptide murein units (uncrosslinked, middle of chain) -> D-Alanine + Two disacharide linked murein units, pentapeptide crosslinked tetrapeptide (A2pm->D-ala) (middle of chain) in the periplasm. Murein crosslinking transpeptidase 1A:(A2pm->D-ala) (periplasm), encoded by WP_090626318.1 or WP_090629180.1.
- H2O + Two disacharide linked murein units, pentapeptide crosslinked tetrapeptide (A2pm->D-ala) (middle of chain) -> D-Alanine + Two disacharide linked murein units, tetrapeptide corsslinked tetrapeptide (A2pm->D-ala) (middle of chain) in the periplasm. Murein D,D-carboxypeptidase (murein5px4p) (periplasm) (EC 3.4.16.4), no gene assigned.
- Two linked disacharide pentapeptide murein units (uncrosslinked, middle of chain) -> D-Alanyl-D-alanine + Two disacharide linked murein units, pentapeptide corsslinked tripeptide (A2pm->A2pm) (middle of chain) in the periplasm. Murein crosslinking transpeptidase 1B:(A2pm->A2pm) (periplasm), encoded by WP_090626318.1 or WP_090629180.1.
- Undecaprenyl-diphospho-N-acetylmuramoyl-(N-acetylglucosamine)-L-ala-D-glu-meso-2,6-diaminopimeloyl-D-ala-D-ala [cytosol] + Two linked disacharide pentapeptide murein units (uncrosslinked, middle of chain) [periplasm] -> H+ [cytosol] + Undecaprenyl diphosphate [cytosol] + Three linked disacharide pentapeptide murein units (uncrosslinked, middle of chain) [periplasm]. Murein polymerizing transglycosylase 2 (three linked units), encoded by WP_090628895.1 or WP_090629180.1 or WP_090630258.1.
- Three linked disacharide pentapeptide murein units (uncrosslinked, middle of chain) -> 2 D-Alanine + Three disacharide linked murein units (pentapeptide crosslinked tetrapeptide (A2pm->D-ala) tetrapeptide corsslinked tetrapeptide (A2pm->D-ala)) (middle of chain) in the periplasm. Murein crosslinking transpeptidase 1A:(A2pm->D-ala) (periplasm), encoded by WP_090626318.1 or WP_090629180.1.
- H2O + Three disacharide linked murein units (pentapeptide crosslinked tetrapeptide (A2pm->D-ala) tetrapeptide corsslinked tetrapeptide (A2pm->D-ala)) (middle of chain) -> D-Alanine + Three disacharide linked murein units (tetrapeptide crosslinked tetrapeptide (A2pm->D-ala) & tetrapeptide corsslinked tetrapeptide (A2pm->D-ala)) (middle of chain) in the periplasm. Murein D,D-carboxypeptidase (murein5px4px4p) (periplasm) (EC 3.4.16.4), no gene assigned.